One subsystem of Gut microbiome atlas model msp_0764, a genome-scale metabolic model of unclassified Alistipes (metagenomic species pangenome msp_0764): 22 reactions.
The model file names no subsystems; reactions are grouped by the subsystem or pathway that their identifiers have in BiGG, VMH, KEGG or MetaCyc, so a group may be only a fragment of its pathway.

reaction | equation | compartment | EC | gene rule | PMID
serine O-acetyltransferase | Acetyl-CoA + L-Serine -> CoA + O-Acetyl-L-serine | cytosol | 2.3.1.30 | - | -
O3-Acetyl-L-serine acetate-lyase (adding hydrogen sulfide) | H2S + O-Acetyl-L-serine -> Acetate + H+ + L-Cysteine | cytosol | 2.5.1.47, 2.5.1.65, 4.2.99.8 | - | -
L-Cysteine L-homocysteine-lyase (deaminating) | H2O + L-Cysteine -> NH3 + Pyruvate + H2S | cytosol | 4.1.99.1, 4.4.1.1, 4.4.1.8 | - | -
L-Cystine Lysteine-lyase (deaminating) | H2O + L-Cystine <-> NH3 + Pyruvate + Thiocysteine | cytosol | 4.4.1.1, 4.4.1.8 | - | -
O-Acetyl-L-homoserine acetate-lyase (adding methanethiol) | H2S + O-Acetyl-L-homoserine -> Acetate + H+ + Homocysteine | cytosol | 2.5.1.49, 4.2.99.8, 4.2.99.10 | - | -
S-Adenosyl-L-homocysteine hydrolase | Adenosine + Homocysteine -> H2O + S-Adenosyl-homocysteine | cytosol | 3.3.1.1 | - | -
S-Adenosyl-L-homocysteine homocysteinylribohydrolase | H2O + S-Adenosyl-homocysteine <-> Adenine + S-Ribosylhomocysteine | cytosol | 3.2.2.9 | - | -
Methylthioadenosine methylthioribohydrolase | H2O + 5-Methylthioadenosine <-> Adenine + 5-Methylthio-D-ribose | cytosol | 3.2.2.16, 3.2.2.9 | - | -
5-Methyltetrahydrofolate:L-homocysteine S-methyltransferase | 5-Methyltetrahydrofolate + Homocysteine -> L-Methionine + Tetrahydrofolate | cytosol | 2.1.1.13, 2.1.1.14 | - | -
ATP:L-methione S-adenosyltransferase | H2O + ATP + L-Methionine <-> Phosphate + PPi + S-Adenosyl-L-methionine | cytosol | 2.5.1.6 | - | -
S-Adenosyl-L-methionine carboxy-lyase | S-Adenosyl-L-methionine + H+ -> CO2 + S-Adenosylmethioninamine | cytosol | 4.1.1.50 | - | -
S-Adenosyl-L-methionine:DNA (cytosine-5-)-methyltransferase | S-Adenosyl-L-methionine + DNA cytosine -> S-Adenosyl-homocysteine + H+ + DNA 5-methylcytosine | cytosol | 2.1.1.37 | - | -
L-Cysteine:oxygen oxidoreductase | O2 + L-Cysteine -> H+ + 3-Sulfinoalanine | cytosol | 1.13.11.20 | - | -
L-Cysteine:2-oxoglutarate aminotransferase | 2-Oxoglutarate + L-Cysteine <-> L-Glutamate + Mercaptopyruvate | cytosol | 2.6.1.3, 2.6.1.1 | - | -
L-Cysteate:2-oxoglutarate aminotransferase | 2-Oxoglutarate + L-Cysteate <-> L-Glutamate + 3-Sulfopyruvate | cytosol | 2.6.1.1 | - | -
3-Sulfino-L-alanine:2-oxoglutarate aminotransferase | L-Glutamate + 3-Sulfinopyruvate -> 2-Oxoglutarate + 3-Sulfinoalanine | cytosol | 2.6.1.1 | - | -
L-Serine hydro-lyase (deaminating) | L-Serine <-> H2O + Dehydroalanine | cytosol | 4.3.1.17 | - | -
Acetyl-CoA:L-homoserine O-acetyltransferase | Acetyl-CoA + L-Homoserine -> CoA + O-Acetyl-L-homoserine | cytosol | 2.3.1.31 | - | -
O-Acetyl-L-homoserine acetate-lyase (adding methanethiol) | H2S2O3 + O-Acetyl-L-homoserine + trdrd -> Acetate + Sulfite + Homocysteine + trdox | cytosol | 2.5.1.49 | - | -
Succinyl-CoA:L-homoserine O-succinyltransferase | Succinyl-CoA + L-Homoserine -> CoA + O-Succinyl-L-homoserine | cytosol | 2.3.1.46 | - | -
L-methionine:oxidized-thioredoxin S-oxidoreductase | L-Methionine S-oxide + trdrd -> H2O + L-Methionine + trdox | cytosol | 1.8.4.13, 1.8.4.14 | - | -
L-cysteate bisulfite-lyase (deaminating) | H2O + L-Cysteate -> NH3 + Pyruvate + Sulfite | cytosol | 4.4.1.25 | - | -

Subsystem: Cysteine and methionine metabolism